LOC106328122 targets
Brassica oleracea, PlantRegMap

Product: transcription factor UNE10-like
Method: promoter motif matches that lie in conserved elements or pass the FunTFBS conservation filter

Targets with a functional binding site (FunTFBS) (47):
LOC106292681, LOC106293891, LOC106295201, LOC106296088, LOC106296853, LOC106301392, LOC106304137, LOC106305158, LOC106306099, LOC106307816, LOC106309000, LOC106309646, LOC106310505, LOC106312161, LOC106312614, LOC106315156, LOC106318502, LOC106319130, LOC106319244, LOC106319340, LOC106319706, LOC106322684, LOC106322802, LOC106323338, LOC106323637,
LOC106324630, LOC106324633, LOC106324841, LOC106326187, LOC106326381, LOC106327419, LOC106327541, LOC106328153, LOC106329417, LOC106330975, LOC106332460, LOC106334205, LOC106334412, LOC106334593, LOC106340065, LOC106340390, LOC106341099, LOC106342172, LOC106342959, LOC106343158, LOC106343610, LOC106343945

Targets with a motif in a conserved element (376):
LOC106292365, LOC106292434, LOC106292576, LOC106292721, LOC106292732, LOC106292747, LOC106292846, LOC106292886, LOC106293078, LOC106293108, LOC106293225, LOC106293361, LOC106293574, LOC106293699, LOC106293726, LOC106294115, LOC106294334, LOC106294529, LOC106294533, LOC106294801, LOC106294852, LOC106294936, LOC106294988, LOC106295010, LOC106295198,
LOC106295336, LOC106295373, LOC106295683, LOC106295747, LOC106295791, LOC106295851, LOC106296200, LOC106296317, LOC106296504, LOC106296622, LOC106296693, LOC106296801, LOC106296880, LOC106296928, LOC106297024, LOC106297090, LOC106297607, LOC106297670, LOC106297737, LOC106297984, LOC106298209, LOC106298369, LOC106298370, LOC106298378, LOC106298408,
LOC106298469, LOC106298579, LOC106298737, LOC106298890, LOC106298937, LOC106299267, LOC106299438, LOC106299502, LOC106299530, LOC106299644, LOC106299947, LOC106300011, LOC106300300, LOC106300447, LOC106300469, LOC106300510, LOC106300565, LOC106300613, LOC106300615, LOC106300647, LOC106300765, LOC106300805, LOC106300836, LOC106300845, LOC106300929,
LOC106301089, LOC106301294, LOC106301431, LOC106301513, LOC106301545, LOC106301584, LOC106301632, LOC106301888, LOC106301973, LOC106301999, LOC106303480, LOC106303671, LOC106303703, LOC106303859, LOC106303861, LOC106304073, LOC106304151, LOC106304295, LOC106304329, LOC106304366, LOC106304493, LOC106304509, LOC106304528, LOC106305430, LOC106305487,
LOC106305694, LOC106305707, LOC106305953, LOC106306128, LOC106306166, LOC106306218, LOC106306581, LOC106306880, LOC106306910, LOC106306961, LOC106307037, LOC106307176, LOC106307178, LOC106307355, LOC106307444, LOC106307445, LOC106307467, LOC106307530, LOC106307631, LOC106307649, LOC106307861, LOC106307983, LOC106308060, LOC106308152, LOC106308236,
LOC106308283, LOC106308434, LOC106308867, LOC106309054, LOC106309179, LOC106309317, LOC106309337, LOC106309515, LOC106309556, LOC106309651, LOC106309689, LOC106309728, LOC106309756, LOC106309917, LOC106310126, LOC106310130, LOC106310504, LOC106310530, LOC106310536, LOC106310673, LOC106311006, LOC106311037, LOC106311087, LOC106311141, LOC106311398,
LOC106311564, LOC106311696, LOC106311809, LOC106312011, LOC106312019, LOC106312134, LOC106312217, LOC106312258, LOC106312289, LOC106312360, LOC106312706, LOC106312751, LOC106313164, LOC106313420, LOC106313428, LOC106313508, LOC106313552, LOC106313614, LOC106313661, LOC106313706, LOC106313891, LOC106313905, LOC106313944, LOC106314248, LOC106314480,
LOC106314867, LOC106315248, LOC106315306, LOC106315315, LOC106315538, LOC106315587, LOC106315610, LOC106315753, LOC106315861, LOC106315918, LOC106315941, LOC106315991, LOC106316157, LOC106316160, LOC106316451, LOC106316452, LOC106316459, LOC106316613, LOC106316680, LOC106316741, LOC106316858, LOC106316971, LOC106317103, LOC106317574, LOC106317587,
LOC106317621, LOC106318028, LOC106318115, LOC106318245, LOC106318275, LOC106318281, LOC106318429, LOC106318760, LOC106318978, LOC106319024, LOC106319450, LOC106319482, LOC106319732, LOC106319833, LOC106320163, LOC106321229, LOC106321235, LOC106322008, LOC106322443, LOC106322655, LOC106322679, LOC106322872, LOC106322919, LOC106322945, LOC106323128,
LOC106323264, LOC106323542, LOC106323649, LOC106324554, LOC106324578, LOC106324589, LOC106324638, LOC106325049, LOC106325088, LOC106325155, LOC106325180, LOC106325200, LOC106325319, LOC106325799, LOC106325862, LOC106325975, LOC106326206, LOC106326210, LOC106326283, LOC106326378, LOC106326414, LOC106326442, LOC106326637, LOC106326755, LOC106326843,
LOC106327180, LOC106327188, LOC106327423, LOC106327557, LOC106327638, LOC106327700, LOC106327757, LOC106327792, LOC106327864, LOC106328150, LOC106328251, LOC106328366, LOC106328387, LOC106328447, LOC106328610, LOC106328646, LOC106328679, LOC106328745, LOC106328899, LOC106328933, LOC106329077, LOC106329137, LOC106329338, LOC106329366, LOC106329735,
LOC106329801, LOC106329938, LOC106330047, LOC106330217, LOC106330776, LOC106331158, LOC106331235, LOC106331437, LOC106331713, LOC106331714, LOC106331987, LOC106332152, LOC106332294, LOC106332593, LOC106332661, LOC106332951, LOC106333015, LOC106333028, LOC106333496, LOC106333701, LOC106333815, LOC106334089, LOC106334351, LOC106334520, LOC106334750,
LOC106334756, LOC106334769, LOC106334815, LOC106334950, LOC106335043, LOC106335064, LOC106335147, LOC106335173, LOC106335195, LOC106335308, LOC106335457, LOC106335645, LOC106335679, LOC106335773, LOC106335792, LOC106335891, LOC106336073, LOC106336278, LOC106336327, LOC106336411, LOC106336422, LOC106336463, LOC106336504, LOC106336796, LOC106337265,
LOC106337345, LOC106337393, LOC106337458, LOC106337625, LOC106337627, LOC106337695, LOC106338063, LOC106338179, LOC106338799, LOC106339302, LOC106339311, LOC106339344, LOC106339471, LOC106339507, LOC106339571, LOC106339834, LOC106339879, LOC106340182, LOC106340477, LOC106340486, LOC106340775, LOC106341351, LOC106341354, LOC106341528, LOC106341597,
LOC106341598, LOC106341613, LOC106341713, LOC106341789, LOC106342039, LOC106342071, LOC106342160, LOC106342281, LOC106342358, LOC106342621, LOC106342833, LOC106343091, LOC106343099, LOC106343391, LOC106343520, LOC106343574, LOC106343737, LOC106343757, LOC106343965, LOC106344473, LOC106344547, TRNAD-GUC, TRNAK-UUU, TRNAL-AAG, TRNAN-GUU,
TRNAR-CCG
